INTS2
Organism: Homo sapiens
Evidence: text mining, prediction, high-throughput screens or automatic expansion of pathway diagrams; not curated as such by hand
Identifier: Q9H0H0
Protein name: Integrator complex subunit 2

Text-mined or predicted regulation:
1. Transcription factors without a cited paper, each regulates transcription of INTS2: ESR1, ETS1, FOXA1, GATA3, HNF4A, SOX2, TFAP2C [PAZAR, DoRothEA confidence D]; NCOA1, NCOA2, NCOA3, ZNF217 [ReMap, DoRothEA confidence D]